Pathway: Neuroactive ligand-receptor interaction - Anoplopoma fimbria (sablefish)
KEGG pathway afb04080
Organism: Anoplopoma fimbria (sablefish) (Eukaryotes > Animals > Fishes > other Teleostei)
Derived from the reference map by orthology, which does not show that the pathway is active here.
Class: Environmental Information Processing > Signaling molecules and interaction

Interactions and regulation (reference wiring, genes placed by orthology)
  Key: -> activation, -| inhibition, => induced expression, =| repressed expression, --- binding, -+- dissociation, ..> indirect effect, -/- lost interaction, ... state change.
  Acetylcholine -> chrm2a group (chrm2a, chrm3a, chrm4b, chrm4a, chrm5a, 129108695 [CHRM2], 129093885 [CHRM3], 129106991 [CHRM5])
  L-Adrenaline/L-Noradrenaline -> adra1aa group (adra1aa, adra1ab, adra1d, adra2a, adra2b, adra2db, adra2c, adrb1, adrb2a, adrb3a, 129089887 [ADRA1B], 129113234 [ADRA1B], 129092345 [ADRA2A], 129102593 [ADRA2B], 129093714 [ADRA2C], 129107279 [ADRA2C], 129113426 [ADRB2])
  Dopamine -> drd1a group (drd1a, drd1b, drd2a, drd2l, drd3, drd4b, drd4-rs, drd5a, 129095743 [DRD1], 129108013 [DRD4], 129091372 [DRD5], 129092709 [DRD5])
  ghrl -> ghsra
  129096924 [POMC]/129107359 [POMC]/129111661 [POMC] -> mc1r/mc2r/mc4r
  zmp:0000001088 group (zmp:0000001088, f2, plg, 129095293 [PRSS1_2_3], 129095294 [PRSS1_2_3], 129095957 [PRSS1_2_3], 129095958 [PRSS1_2_3], 129095959 [PRSS1_2_3], 129096765 [PRSS1_2_3], 129097318 [PRSS1_2_3], 129100265 [PRSS1_2_3], 129106175 [PRSS1_2_3], 129106306 [PRSS1_2_3], 129109854 [PRSS1_2_3], 129110090 [PRSS1_2_3], 129110091 [PRSS1_2_3], 129110157 [PRSS1_2_3], 129110158 [PRSS1_2_3], 129110250 [PRSS1_2_3], 129110268 [PRSS1_2_3], 129101526 [GZMA]) -> f2r group (f2r, f2rl1.2, f2rl2, 129102558 [F2R], 129102314 [F2RL1], 129102400 [F2RL2], si:ch211-132p1.2)
  avp -> avpr1aa/129112312 [AVPR1A]/129099602 [AVPR2]
  Anandamide/2-Arachidonoylglycerol -> cnr1/cnr2/129103858 [CNR1]
  2-Acetyl-1-alkyl-sn-glycero-3-phosphocholine -> ptafr
  calca group (calca, adma, admb, 129108722 [CALC], 129112801 [IAPP]) -> calcr group (calcr, calcrl2, calcrla, calcrlb)
  crhb group (crhb, ucn1, ucn3l, 129116817 [CRH], 129106349 [UCN2_3]) -> crhr1/crhr2/129091320 [CRHR1]
  Calcitonin -> calcr group
  lypd6 -> chrna1 group (chrna1, chrna2b, chrna3, chrna4b, chrna5, chrna6, chrna11, chrna9a, chrna10a, chrnb1l, chrnb1, chrnb5a, chrnb2, chrnb3a, chrnb4, chrnd, chrne, chrng, 129104502 [CHRNA1], 129111688 [CHRNA2], 129089712 [CHRNA6], 129089705 [CHRNA7], 129096198 [CHRNA7], 129101537 [CHRNA7], 129108667 [CHRNA7], 129108996 [CHRNA7], 129090382 [CHRNA9], 129113281 [CHRNA10], 129089755 [CHRNB2], 129089756 [CHRNB3])
  N-Acetylaspartylglutamate -> grin1a group (grin1a, grin2aa, grin2bb, grin2ba, grin2ca, grin2db, grin3a, grin3bb, 129101168 [GRIN1], 129091433 [GRIN2C], 129103632 [GRIN3B])
  4-Aminobutanoate -> gabra4 group (gabra4, gabra6a, gabra5, gabra1, gabra6b, gabra3, gabrb2a, gabrb3, gabrb1, gabrd, gabrg2, gabrp, gabrzb, gabrb4, 129089644 [GABRA], 129111980 [GABRA], 129111979 [GABRB], 129113498 [GABRB], 129094383 [GABRG], 129111603 [GABRG], 129106785 [GABRR])
  Acetylcholine -> chrna1 group
  Serotonin -> htr1fa group (htr1fa, htr2cl1, htr2b, htr4, htr5ab, htr6, htr7c, 129106797 [HTR1], 129104980 [HTR2], 129095355 [HTR4], si:dkey-247m21.3, 129092713 [HTR7])
  Histamine -> hrh1/hrh2a/hrh2b
  Tyramine/Tryptamine/Octopamine -> 129111561 [TAAR]
  nmu/nms -> nmur1a group (nmur1a, nmur3, 129089201 [NMUR1], 129092737 [NMUR1])
  npffl/npvf -> npffr1l2/npffr2a/129102576 [NPFFR2]
  prlh2 -> prlhr2a group (prlhr2a, prlh2r, si:dkey-202l22.3, 129102845 [PRLHR])
  pmchl/pmch -> mchr1a/mchr1b/mchr2b
  gnrh3/gnrh2 -> 129100251 [GNRHR]
  trh -> trhrb group (trhrb, trhr2, trhra, 129100229 [TRHR], 129116476 [TRHR])
  gcgb/129111866 [GCG] -> gcgrb/gcgra/129091780 [GCGR]
  gcgb/129111866 [GCG] -> 129093308 [GLP2R]
  ATP/UTP/ADP -> p2rx1 group (p2rx1, p2rx2, p2rx3a, p2rx3b, p2rx4b, p2rx5, p2rx7, 129094385 [P2RX5])
  L-Glutamate -> gria1a group (gria1a, gria2b, gria3b, gria3a, gria4a, gria4b, grik1a, grik2, grik3, grik4, grik5, grid1b, grid1a, grid2, grin1a, grin2aa, grin2bb, grin2ba, grin2ca, grin2db, grin3a, grin3bb, 129113233 [GRIA1], 129096532 [GRIA2], 129095933 [GRIK1], 129107634 [GRIK2], 129096835 [GRIK5], 129101168 [GRIN1], 129091433 [GRIN2C], 129103632 [GRIN3B])
  L-Aspartate -> gria1a group
  L-Cysteate -> gria1a group
  L-Homocysteic acid -> gria1a group
  apela -> aplnra/aplnr2/129102524 [APLNR]
  agt -> agtr1b/129090218 [AGTR2]
  apln -> aplnra/aplnr2/129102524 [APLNR]
  npy/129109179 [NPY] -> npy8br group (npy8br, npy8ar, npy7r, npy2rl, npy2r, npy4r, gpr83)
  npb/129098935 [NPB] -> npbwr2b
  cga -> fshr
  lhb/cga -> lhcgr/129092803 [LHCGR]
  fshb group (fshb, tshba, cga, 129099323 [TSHB]) -> tshr/129102776 [TSHR]
  gpha2 -> tshr/129102776 [TSHR]
  Melatonin -> mtnr1al group (mtnr1al, mtnr1c, mtnr1aa, mtnr1bb, 129093878 [MTNR1B])
  1-Acyl-sn-glycerol 3-phosphate -> lpar4 group (lpar4, lpar5b, lpar1, lpar2b, lpar2a, lpar3, 129099901 [LPAR4])
  ghrh -> ghrhrl
  pth2 -> pth1r/pth3r/pth2ra
  adcyap1b/129110737 [ADCYAP] -> adcyap1r1b/129112178 [ADCYAP1R1]
  Glycine -> glra1 group (glra1, glra2, glrbb, 129095737 [GLRA3], 129095960 [GLRB])
  beta-Alanine -> glra1 group
  Taurine -> glra1 group
  N-Arachidonyldopamine -> trpv1/129092090 [TRPV1]
  nmbb/grp -> nmbr/129105024 [GRPR]/129106178 [GRPR]
  kng1 -> bdkrb1 group (bdkrb1, 129103039 [BDKRB2], 129103040 [BDKRB2], 129103771 [BDKRB2], 129103812 [BDKRB2], 129103816 [BDKRB2], 129103848 [BDKRB2], 129103896 [BDKRB2])
  Bombesin -> nmbr/129105024 [GRPR]/129106178 [GRPR]
  nts -> ntsr1
  pdyn group (pdyn, 129096924 [POMC], 129107359 [POMC], 129111661 [POMC], 129089159 [PENK]) -> oprd1a group (oprd1a, oprd1b, oprk1, oprm1, oprl1, 129110727 [OPRK1])
  Morphine -> oprd1a group
  Endomorphin-1/Endomorphin-2 -> oprd1a group
  Prostaglandin E2 -> ptger1a group (ptger1a, ptger1c, ptger2a, ptger3, ptger4c, ptger4a, ptger4b, 129098536 [PTGER1], 129094707 [PTGER4])
  Sphingosine 1-phosphate/Sphinganine 1-phosphate -> s1pr1 group (s1pr1, s1pr3a, s1pr2, s1pr4, s1pr5b, s1pr5a, 129102536 [S1PR3])
  Leukotriene B4 -> ltb4r/ltb4r2b
  vip -> ghrhr2 group (ghrhr2, ghrhrb, vipr1b, 129088790 [VIPR1], 129112194 [VIPR1])
  N-Oleoyldopamine -> trpv1/129092090 [TRPV1]
  Anandamide -> trpv1/129092090 [TRPV1]
  Porphyrin -> tspo
  Palmitoylethanolamide -> trpv1/129092090 [TRPV1]
  c5 -> c5ar1
  129097464 [CCK] -> cckar/cckbrb/cckbra
  129100790 [OXT] -> oxtra/oxtrb
  sst5/sst1.1/sst1.2 -> sstr1b/sstr3a/129095292 [SSTR3]
  hcrt -> hcrtr2
  Prostaglandin F2alpha -> ptgfr
  Prostaglandin I2 -> ptgir
  Thromboxane A2 -> tbxa2r
  rln3b group (rln3b, rln3a, rln1, insl5a, insl3) -> rxfp1 group (rxfp1, rxfp2a, rxfp3.2b, rxfp3, rxfp3.3a2, rxfp3.3a1, rxfp3.3b, 129088956 [RXFP3], 129097781 [RXFP3])
  L-Glutamate/L-Aspartate/L-Cysteate -> grm1b group (grm1b, grm1a, grm2b, grm2a, grm3, grm5b, grm5a, grm6a, grm6b, grm8a, 129108674 [GRM8])
  smtla/gh1 -> ghra/ghrb/129112001 [GHR]
  Cortisol -> nr3c1/129114066 [NR3C1]
  Triiodothyronine/Thyroxine -> thrb/129090968 [THRA]/129099118 [THRA]
  edn1/edn3b/129106106 [EDN3] -> ednraa group (ednraa, ednrba, ednrbb, 129093829 [EDNRA], 129089860 [EDNRB])
  gal -> galr1a group (galr1a, galr1b, galr2b, 129099582 [GALR1], 129109692 [GALR1], 129107697 [GALR2])
  spx -> galr1a group
  tac1 -> tacr1a/129102563 [TACR1]
  tac1 -> tacr2
  tac3a/tac3b -> tacr3a/tacr3l
  Adenosine -> adora1b group (adora1b, adora2aa, adora2ab, adora2b, 129105644 [ADORA1])
  ATP/UTP/ADP -> p2ry4 group (p2ry4, p2ry10, lpar4, lpar5b, p2ry8, p2ry11, 129094662 [P2RY2], 129100211 [P2RY1], si:dkey-6n21.13, 129092149 [P2RY6], 129099901 [LPAR4], 129089925 [P2RY13])
  Leukotriene C4/Leukotriene D4/Leukotriene E4 -> cysltr1/129093797 [CYSLTR1]
  4-Aminobutanoate -> gabbr2 group (gabbr2, gabbr1b, gabbr1a, gpr156, 129109734 [GABBR])
  129112765 [LEP] -> lepr
  prl/129107982 [PRL] -> prlra
  Progesterone -> pgrmc2/pgrmc1
  Progesterone -> paqr9
  Progesterone -> pgrmc2/pgrmc1

Genes
  129095293: uncharacterized protein LOC129095293 [K01312; EC 3.4.21.4]
  129095294: LOW QUALITY PROTEIN: kallikrein-5-like [K01312; EC 3.4.21.4]
  129095957: anionic trypsin-2-like [K01312; EC 3.4.21.4]
  129095958: anionic trypsin-2-like [K01312; EC 3.4.21.4]
  129095959: trypsin I-P1-like [K01312; EC 3.4.21.4]
  129096765: trypsin-2-like [K01312; EC 3.4.21.4]
  129097318: trypsin-like [K01312; EC 3.4.21.4]
  129100265: trypsin I-P1-like [K01312; EC 3.4.21.4]
  zmp:0000001088 (129100303): trypsin-3 [K01312; EC 3.4.21.4]
  129106175: trypsin-3-like [K01312; EC 3.4.21.4]
  129106306: trypsin-like [K01312; EC 3.4.21.4]
  129109854: trypsin-1-like [K01312; EC 3.4.21.4]
  129110090: trypsin-like [K01312; EC 3.4.21.4]
  129110091: trypsin-1-like [K01312; EC 3.4.21.4]
  129110157: LOW QUALITY PROTEIN: trypsin-3-like [K01312; EC 3.4.21.4]
  129110158: trypsin-3-like isoform X1 [K01312; EC 3.4.21.4]
  129110250: trypsin-1 [K01312; EC 3.4.21.4]
  129110268: trypsin-1 [K01312; EC 3.4.21.4]
  f2 (129111698): prothrombin [K01313; EC 3.4.21.5]
  plg (129106806): plasminogen [K01315; EC 3.4.21.7]
  129101526: granzyme A-like [K01352; EC 3.4.21.78]
  kng1 (129094817): kininogen-1 [K03898]
  f2r (129101257): proteinase-activated receptor 1 [K03914]
  129102558: proteinase-activated receptor 1-like [K03914]
  129103039: B1 bradykinin receptor-like [K03916]
  129103040: B1 bradykinin receptor-like [K03916]
  129103771: B2 bradykinin receptor-like [K03916]
  129103812: B2 bradykinin receptor-like [K03916]
  129103816: B2 bradykinin receptor-like [K03916]
  129103848: B2 bradykinin receptor-like [K03916]
  129103896: B2 bradykinin receptor-like [K03916]
  bdkrb1 (129103991): B1 bradykinin receptor [K03916]
  129095872: complement C3-like [K03990]
  129116349: LOW QUALITY PROTEIN: complement C3-like [K03990]
  129116350: complement C3-like [K03990]
  c5 (129101870): LOW QUALITY PROTEIN: complement C5 [K03994]
  c5ar1 (129088787): C5a anaphylatoxin chemotactic receptor 1 [K04010]
  129108695: muscarinic acetylcholine receptor M2-like [K04130]
  chrm2a (129112658): muscarinic acetylcholine receptor M2a [K04130]
  chrm3a (129092159): muscarinic acetylcholine receptor M3 [K04131]
  129093885: muscarinic acetylcholine receptor M1-like [K04131]
  chrm4b (129108642): muscarinic acetylcholine receptor M4 [K04132]
  chrm4a (129111859): muscarinic acetylcholine receptor M4 [K04132]
  chrm5a (129103867): muscarinic acetylcholine receptor M5a [K04133]
  129106991: muscarinic acetylcholine receptor M5-like isoform X1 [K04133]
  adra1aa (129101645): adrenoceptor alpha 1Aa [K04135]
  adra1ab (129102518): alpha-1A adrenergic receptor [K04135]
  129089887: alpha-1A adrenergic receptor-like [K04136]
  129113234: alpha-1A adrenergic receptor-like [K04136]
  adra1d (129095298): alpha-1D adrenergic receptor [K04137]
  129092345: adrenergic receptor alpha-2A [K04138]
  adra2a (129096273): adrenergic receptor alpha-2A [K04138]
  adra2b (129101135): adrenergic receptor alpha-2B [K04139]
  129102593: adrenergic receptor alpha-2B [K04139]
  adra2db (129090166): adrenergic receptor alpha-2C [K04140]
  129093714: adrenergic receptor alpha-2C [K04140]
  adra2c (129096472): adrenergic receptor alpha-2C [K04140]
  129107279: adrenergic receptor alpha-2C [K04140]
  adrb1 (129091184): beta-1 adrenergic receptor [K04141]
  adrb2a (129090432): adrenoceptor beta 2, surface a [K04142]
  129113426: beta-2 adrenergic receptor-like [K04142]
  adrb3a (129100746): adrenoceptor beta 3a [K04143]
  drd1a (129089842): D(1) dopamine receptor [K04144]
  129095743: D(1) dopamine receptor-like [K04144]
  drd1b (129113939): dopamine receptor D1b [K04144]
  drd2a (129090507): dopamine receptor D2 [K04145]
  drd2l (129109679): dopamine receptor D2 [K04145]
  drd3 (129110842): dopamine receptor D3 [K04146]
  drd4b (129103172): dopamine receptor D4 [K04147]
  129108013: dopamine receptor D4 [K04147]
  drd4-rs (129112672): dopamine receptor D4 [K04147]
  hrh1 (129106214): histamine H1 receptor [K04149]
  hrh2a (129090217): histamine receptor H2a [K04150]
  hrh2b (129113932): histamine receptor H2b [K04150]
  htr1fa (129104863): 5-hydroxytryptamine receptor 1F [K04153]
  129106797: 5-hydroxytryptamine receptor 1E [K04153]
  htr2cl1 (129093839): 5-hydroxytryptamine (serotonin) receptor 2C, G protein-coupled-like 1 [K04157]
  htr2b (129094272): 5-hydroxytryptamine receptor 2B [K04157]
  129104980: 5-hydroxytryptamine receptor 2A-like [K04157]
  htr4 (129090292): 5-hydroxytryptamine receptor 4 [K04160]
  129095355: 5-hydroxytryptamine receptor 4 [K04160]
  si:dkey-247m21.3 (129102070): 5-hydroxytryptamine receptor 4 [K04160]
  htr5ab (129111051): 5-hydroxytryptamine (serotonin) receptor 5A, genome duplicate b [K04161]
  htr6 (129100400): LOW QUALITY PROTEIN: 5-hydroxytryptamine receptor 6 [K04162]
  129092713: 5-hydroxytryptamine receptor 7-like [K04163]
  htr7c (129101491): 5-hydroxytryptamine receptor 7 [K04163]
  agtr1b (129110899): type-1 angiotensin II receptor [K04166]
  129090218: type-2 angiotensin II receptor-like [K04167]
  nmbr (129107162): neuromedin B receptor [K04168]
  129105024: gastrin-releasing peptide receptor-like [K04169]
  129106178: gastrin-releasing peptide receptor-like [K04169]
  aplnra (129101466): apelin receptor [K04174]
  129102524: apelin receptor [K04174]
  aplnr2 (129107986): apelin receptor [K04174]
  cckar (129093680): cholecystokinin receptor type A [K04194]
  cckbrb (129104376): cholecystokinin receptor [K04194]
  cckbra (129111802): cholecystokinin receptor-like [K04194]
  129093829: endothelin-1 receptor-like [K04197]
  ednraa (129095496): endothelin receptor type Aa [K04197]
  ednrba (129088775): endothelin receptor Ba [K04198]
  129089860: endothelin receptor type B-like isoform X1 [K04198]
  ednrbb (129104722): endothelin receptor type B [K04198]
  mc1r (129101869): melanocortin 1 receptor [K04199]
  mc2r (129109806): melanocortin 2 receptor [K04200]
  mc4r (129110712): melanocortin 4 receptor [K04202]
  npy8br (129101486): neuropeptide Y receptor type 1 [K04204]
  npy8ar (129102669): neuropeptide Y receptor type 1 [K04204]
  npy7r (129090319): neuropeptide Y receptor type 2 [K04205]
  npy2rl (129093264): neuropeptide Y receptor type 2 [K04205]
  npy2r (129095352): neuropeptide Y receptor type 2 [K04205]
  npy4r (129092594): neuropeptide Y receptor type 4 [K04206]
  gpr83 (129096443): G protein-coupled receptor 83 [K04210]
  ntsr1 (129099395): neurotensin receptor type 1 [K04211]
  oprd1a (129097250): delta-type opioid receptor [K04213]
  oprd1b (129110166): delta-type opioid receptor [K04213]
  129110727: kappa-type opioid receptor [K04214]
  oprk1 (129114945): kappa-type opioid receptor [K04214]
  oprm1 (129092010): mu-type opioid receptor [K04215]
  oprl1 (129099782): nociceptin receptor [K04216]
  sstr1b (129093524): somatostatin receptor 1 [K04217]
  129095292: somatostatin receptor 3 [K04219]
  sstr3a (129098684): somatostatin receptor 3 [K04219]
  tacr1a (129101399): tachykinin receptor 1a [K04222]
  129102563: substance-P receptor-like [K04222]
  tacr2 (129105197): substance-K receptor [K04223]
  tacr3a (129096108): tachykinin receptor 3a [K04224]
  tacr3l (129096109): tachykinin receptor 3-like [K04224]
  avpr1aa (129108153): arginine vasopressin receptor 1Aa isoform X1 [K04226]
  129112312: arg8-vasotocin receptor-like [K04226]
  129099602: vasopressin V2 receptor-like [K04228]
  oxtra (129105575): oxytocin receptor [K04229]
  oxtrb (129105592): oxytocin receptor b [K04229]
  galr1a (129097604): galanin receptor 1 [K04230]
  129099582: galanin receptor 1 [K04230]
  galr1b (129107304): galanin receptor 1 [K04230]
  129109692: galanin receptor 1 [K04230]
  galr2b (129099024): galanin receptor 2 [K04231]
  129107697: galanin receptor 2 [K04231]
  129102314: coagulation factor II (thrombin) receptor-like 1 [K04234]
  f2rl1.2 (129102315): coagulation factor II (thrombin) receptor-like 1 [K04234]
  f2rl2 (129100830): coagulation factor II (thrombin) receptor-like 2 [K04235]
  129102400: coagulation factor II (thrombin) receptor-like 2 [K04235]
  si:ch211-132p1.2 (129089919): coagulation factor II (thrombin) receptor-like 3 [K04236]
  hcrtr2 (129091958): hypocretin (orexin) receptor 2 [K04239]
  npffr1l2 (129101490): neuropeptide FF receptor 1 [K04240]
  fshr (129091204): follicle stimulating hormone receptor [K04247]
  lhcgr (129092747): LOW QUALITY PROTEIN: lutropin-choriogonadotropic hormone receptor [K04248]
  129092803: LOW QUALITY PROTEIN: lutropin-choriogonadotropic hormone receptor-like [K04248]
  129102776: thyrotropin receptor [K04249]
  tshr (129106817): thyrotropin receptor [K04249]
  ptger1a (129096368): prostaglandin E receptor 1a (subtype EP1) [K04258]
  ptger1c (129098332): prostaglandin E receptor 1c (subtype EP1) [K04258]
  129098536: prostaglandin E2 receptor EP1 subtype-like [K04258]
  ptger2a (129111731): prostaglandin E receptor 2 [K04259]
  ptger3 (129094444): prostaglandin E2 receptor EP3 subtype [K04260]
  ptger4c (129089341): prostaglandin E receptor 4 [K04261]
  129094707: prostaglandin E receptor 4 [K04261]
  ptger4a (129100873): prostaglandin E receptor 4 [K04261]
  ptger4b (129102096): prostaglandin E receptor 4 [K04261]
  ptgfr (129095105): prostaglandin F2-alpha receptor [K04262]
  ptgir (129091921): prostacyclin receptor [K04263]
  tbxa2r (129094306): thromboxane A2 receptor isoform X1 [K04264]
  adora1b (129100249): adenosine receptor A1b [K04265]
  129105644: adenosine receptor A1-like [K04265]
  adora2aa (129101296): adenosine A2a receptor a [K04266]
  adora2ab (129102419): LOW QUALITY PROTEIN: adenosine A2a receptor b [K04266]
  adora2b (129113858): adenosine receptor A2b [K04267]
  129094662: P2Y purinoceptor 2 [K04269]
  129100211: P2Y purinoceptor 1-like [K04270]
  p2ry4 (129090063): P2Y purinoceptor 4 [K04271]
  si:dkey-6n21.13 (129093704): P2Y purinoceptor 4 [K04271]
  129092149: P2Y purinoceptor 6 [K04272]
  p2ry10 (129089807): P2Y purinoceptor 10 [K04274]
  lpar4 (129089808): lysophosphatidic acid receptor 4 [K04275]
  lpar5b (129094547): lysophosphatidic acid receptor 4 [K04275]
  129099901: lysophosphatidic acid receptor 4 [K04275]
  129103858: cannabinoid receptor 1 [K04277]
  cnr1 (129107428): cannabinoid receptor 1 [K04277]
  cnr2 (129109735): cannabinoid receptor 2 [K04278]
  ptafr (129103465): platelet-activating factor receptor [K04279]
  129100251: putative gonadotropin-releasing hormone II receptor [K04280]
  trhrb (129097489): thyrotropin-releasing hormone receptor b [K04282]
  129100229: thyrotropin-releasing hormone receptor-like [K04282]
  trhr2 (129107948): thyrotropin releasing hormone receptor 2 [K04282]
  trhra (129109970): thyrotropin-releasing hormone receptor [K04282]
  129116476: thyrotropin-releasing hormone receptor-like [K04282]
  ghsra (129103738): growth hormone secretagogue receptor [K04284]
  mtnr1al (129089783): melatonin receptor type 1A [K04285]
  mtnr1c (129090103): melatonin receptor type 1A [K04285]
  mtnr1aa (129095876): melatonin receptor type 1A [K04285]
  129093878: melatonin receptor type 1B [K04286]
  mtnr1bb (129113511): melatonin receptor type 1B [K04286]
  s1pr1 (129094121): sphingosine 1-phosphate receptor 1 [K04288]
  lpar1 (129102590): lysophosphatidic acid receptor 1 [K04289]
  s1pr3a (129094801): sphingosine 1-phosphate receptor 3 [K04290]
  129102536: sphingosine 1-phosphate receptor 3 [K04290]
  lpar2b (129096275): lysophosphatidic acid receptor 2 [K04291]
  lpar2a (129098875): lysophosphatidic acid receptor 2 [K04291]
  s1pr2 (129097991): sphingosine 1-phosphate receptor 2 [K04292]
  s1pr4 (129094803): sphingosine 1-phosphate receptor 4 [K04293]
  lpar3 (129094554): lysophosphatidic acid receptor 3 [K04294]
  s1pr5b (129095724): sphingosine 1-phosphate receptor 5 [K04295]
  s1pr5a (129098432): sphingosine 1-phosphate receptor 5 [K04295]
  ltb4r (129093291): leukotriene B4 receptor 1 [K04296]
  ltb4r2b (129089136): leukotriene B4 receptor 2b [K04297]
  rxfp1 (129090211): relaxin family peptide receptor 1 [K04306]
  rxfp2a (129113725): relaxin family peptide receptor 2 [K04307]
  si:dkey-202l22.3 (129095575): prolactin releasing hormone receptor [K04314]
  prlhr2a (129100752): prolactin releasing hormone receptor [K04314]
  129102845: prolactin releasing hormone receptor [K04314]
  prlh2r (129103028): prolactin releasing hormone receptor [K04314]
  mchr1a (129096423): melanin-concentrating hormone receptor 1 [K04320]
  mchr1b (129098992): melanin-concentrating hormone receptor 1 [K04320]
  cysltr1 (129089809): cysteinyl leukotriene receptor 1 [K04322]
  129093797: cysteinyl leukotriene receptor 2-like [K04322]
  calcr (129096782): calcitonin receptor [K04576]
  calcrl2 (129099589): calcitonin receptor-like [K04577]
  calcrla (129104603): calcitonin receptor-like [K04577]
  calcrlb (129111768): calcitonin receptor-like [K04577]
  129091320: corticotropin releasing hormone receptor 1 [K04578]
  crhr1 (129098197): corticotropin releasing hormone receptor 1 [K04578]
  crhr2 (129088841): corticotropin releasing hormone receptor 2 [K04579]
  129093308: glucagon-like peptide 2 receptor [K04582]
  129091780: glucagon receptor [K04583]
  gcgrb (129096195): glucagon receptor [K04583]
  gcgra (129098118): glucagon receptor [K04583]
  ghrhrl (129095079): growth hormone releasing hormone receptor [K04584]
  pth1r (129088764): parathyroid hormone receptor 1 [K04585]
  pth3r (129091220): parathyroid hormone receptor 1 [K04585]
  pth2ra (129104972): parathyroid hormone receptor 2 [K04586]
  adcyap1r1b (129094353): pituitary adenylate cyclase-activating polypeptide type I receptor [K04587]
  129112178: pituitary adenylate cyclase-activating polypeptide type I receptor [K04587]
  129111847: secretin receptor [K04588]
  129088790: vasoactive intestinal peptide receptor 1 [K04589]
  ghrhr2 (129091316): vasoactive intestinal peptide receptor 1 [K04589]
  ghrhrb (129094656): vasoactive intestinal peptide receptor 1 [K04589]
  vipr1b (129110537): vasoactive intestinal peptide receptor 1 [K04589]
  129112194: vasoactive intestinal peptide receptor 1 [K04589]
  grm1b (129103464): metabotropic glutamate receptor 1b [K04603]
  grm1a (129107288): metabotropic glutamate receptor 1 [K04603]
  grm5b (129108672): LOW QUALITY PROTEIN: metabotropic glutamate receptor 5b [K04604]
  grm5a (129113160): glutamate receptor, metabotropic 5a [K04604]
  grm2b (129105589): metabotropic glutamate receptor 2 [K04605]
  grm2a (129105804): metabotropic glutamate receptor 2 [K04605]
  grm3 (129108084): metabotropic glutamate receptor 3 [K04606]
  grm6a (129091105): metabotropic glutamate receptor 6 [K04608]
  grm6b (129105677): metabotropic glutamate receptor 6 [K04608]
  129108674: metabotropic glutamate receptor 8 [K04610]
  grm8a (129112340): metabotropic glutamate receptor 8 [K04610]
  gabbr2 (129097572): gamma-aminobutyric acid type B receptor [K04615]
  gabbr1b (129097792): gamma-aminobutyric acid type B receptor [K04615]
  129109734: gamma-aminobutyric acid type B receptor [K04615]
  gabbr1a (129109974): gamma-aminobutyric acid type B receptor [K04615]
  gpr156 (129104552): gamma-aminobutyric acid type B receptor-like [K04617]
  chrna1 (129091991): nicotinic acetylcholine receptor alpha-1 [K04803]
  129104502: nicotinic acetylcholine receptor alpha-1 [K04803]
  chrna2b (129107378): nicotinic acetylcholine receptor alpha-2 [K04804]
  129111688: nicotinic acetylcholine receptor alpha-2 [K04804]
  chrna3 (129100227): nicotinic acetylcholine receptor alpha-3 [K04805]
  chrna4b (129099267): nicotinic acetylcholine receptor alpha-4 [K04806]
  chrna5 (129099568): nicotinic acetylcholine receptor alpha-5 [K04807]
  129089712: nicotinic acetylcholine receptor alpha-6 [K04808]
  chrna6 (129095477): nicotinic acetylcholine receptor alpha-6 [K04808]
  129089705: neuronal acetylcholine receptor subunit alpha-7-like [K04809]
  129096198: neuronal acetylcholine receptor subunit alpha-7-like [K04809]
  chrna11 (129097469): cholinergic receptor, nicotinic, alpha 11 [K04809]
  129101537: neuronal acetylcholine receptor subunit alpha-7-like [K04809]
  129108667: neuronal acetylcholine receptor subunit alpha-7 [K04809]
  129108996: neuronal acetylcholine receptor subunit alpha-7-like isoform X1 [K04809]
  129090382: nicotinic acetylcholine receptor alpha-9 [K04810]
  chrna9a (129096267): nicotinic acetylcholine receptor alpha-9 [K04810]
  chrna10a (129095147): nicotinic acetylcholine receptor alpha-10 [K04811]
  129113281: nicotinic acetylcholine receptor alpha-10 [K04811]
  chrnb1l (129093384): nicotinic acetylcholine receptor beta-1 [K04812]
  chrnb1 (129093635): nicotinic acetylcholine receptor beta-1 [K04812]
  129089755: nicotinic acetylcholine receptor beta-2 [K04813]
  chrnb5a (129095780): nicotinic acetylcholine receptor beta-2 [K04813]
  chrnb2 (129109160): nicotinic acetylcholine receptor beta-2 [K04813]
  129089756: nicotinic acetylcholine receptor beta-3 [K04814]
  chrnb3a (129095604): nicotinic acetylcholine receptor beta-3 [K04814]
  chrnb4 (129099175): nicotinic acetylcholine receptor beta-4 [K04815]
  chrnd (129110883): nicotinic acetylcholine receptor delta [K04816]
  chrne (129113919): nicotinic acetylcholine receptor epsilon [K04817]
  chrng (129089321): nicotinic acetylcholine receptor gamma [K04818]
  129111561: trace amine-associated receptor 13c-like [K05051]
  129089201: neuromedin U receptor 1 [K05052]
  129092737: neuromedin U receptor 1 [K05052]
  nmur1a (129094717): neuromedin U receptor 1 [K05052]
  nmur3 (129106275): neuromedin U receptor 1 [K05052]
  mchr2b (129090466): melanin-concentrating hormone receptor 2 [K05054]
  lepr (129094311): leptin receptor isoform X1 [K05062]
  ghra (129100730): growth hormone receptor [K05080]
  ghrb (129102061): growth hormone receptor [K05080]
  129112001: growth hormone receptor [K05080]
  prlra (129102213): prolactin receptor [K05081]
  gabra4 (129089637): gamma-aminobutyric acid receptor subunit alpha [K05175]
  129089644: gamma-aminobutyric acid receptor subunit alpha [K05175]
  gabra6a (129090540): gamma-aminobutyric acid receptor subunit alpha [K05175]
  gabra5 (129095021): gamma-aminobutyric acid receptor subunit alpha [K05175]
  129111980: gamma-aminobutyric acid receptor subunit alpha [K05175]
  gabra1 (129113138): gamma-aminobutyric acid receptor subunit alpha [K05175]
  gabra6b (129113318): gamma-aminobutyric acid receptor subunit alpha [K05175]
  gabra3 (129113941): gamma-aminobutyric acid receptor subunit alpha [K05175]
  gabrb2a (129090009): gamma-aminobutyric acid receptor subunit beta [K05181]
  gabrb3 (129095022): gamma-aminobutyric acid receptor subunit beta [K05181]
  gabrb1 (129103079): gamma-aminobutyric acid receptor subunit beta [K05181]
  129111979: gamma-aminobutyric acid receptor subunit beta [K05181]
  129113498: gamma-aminobutyric acid receptor subunit beta [K05181]
  gabrd (129099845): gamma-aminobutyric acid receptor subunit delta [K05184]
  129094383: gamma-aminobutyric acid receptor subunit gamma-3 [K05186]
  129111603: gamma-aminobutyric acid receptor subunit gamma-3-like [K05186]
  gabrg2 (129113165): gamma-aminobutyric acid receptor subunit gamma-2 isoform X1 [K05186]
  gabrp (129090232): gamma-aminobutyric acid receptor subunit pi [K05189]
  gabrzb (129092784): gamma-aminobutyric acid receptor subunit pi [K05189]
  129106785: gamma-aminobutyric acid receptor subunit rho-2-like [K05190]
  gabrb4 (129113387): gamma-aminobutyric acid receptor subunit theta [K05192]
  glra1 (129089784): LOW QUALITY PROTEIN: glycine receptor subunit alphaZ1 [K05193]
  glra2 (129104916): glycine receptor alpha-2 [K05194]
  129095737: glycine receptor alpha-3 [K05195]
  glrbb (129090221): glycine receptor, beta b [K05196]
  129095960: glycine receptor subunit beta-like [K05196]
  gria1a (129090379): glutamate receptor 1 [K05197]
  129113233: glutamate receptor 1 [K05197]
  gria2b (129090436): glutamate receptor 2 [K05198]
  129096532: glutamate receptor 2 [K05198]
  gria3b (129090344): glutamate receptor 3 [K05199]
  gria3a (129113120): glutamate receptor 3 [K05199]
  gria4a (129095034): glutamate receptor 4 [K05200]
  gria4b (129113734): glutamate receptor 4 [K05200]
  129095933: glutamate receptor, ionotropic kainate 1 [K05201]
  grik1a (129114082): glutamate receptor, ionotropic kainate 1 [K05201]
  129107634: glutamate receptor, ionotropic kainate 2 [K05202]
  grik2 (129110214): glutamate receptor, ionotropic kainate 2 [K05202]
  grik3 (129108969): glutamate receptor, ionotropic kainate 3 [K05203]
  grik4 (129108516): glutamate receptor, ionotropic kainate 4 [K05204]
  129096835: glutamate receptor, ionotropic kainate 5 [K05205]
  grik5 (129110289): glutamate receptor, ionotropic kainate 5 [K05205]
  grid1b (129091259): glutamate receptor delta-1 subunit [K05206]
  grid1a (129092022): glutamate receptor delta-1 subunit [K05206]
  grid2 (129101536): glutamate receptor delta-2 subunit [K05207]
  129101168: glutamate receptor ionotropic, NMDA 1-like [K05208]
  grin1a (129102404): glutamate receptor ionotropic, NMDA 1a isoform X1 [K05208]
  grin2aa (129098255): LOW QUALITY PROTEIN: glutamate receptor ionotropic, NMDA 2A [K05209]
  grin2bb (129095433): glutamate receptor, ionotropic, N-methyl D-aspartate 2B, genome duplicate b [K05210]
  grin2ba (129098667): glutamate receptor ionotropic, NMDA 2B [K05210]
  129091433: glutamate receptor ionotropic, NMDA 2C-like [K05211]
  grin2ca (129098757): glutamate receptor, ionotropic, N-methyl D-aspartate 2Ca [K05211]
  grin2db (129109294): LOW QUALITY PROTEIN: glutamate receptor ionotropic, NMDA 2D [K05212]
  grin3a (129102665): glutamate receptor ionotropic, NMDA 3A [K05213]
  grin3bb (129094894): LOW QUALITY PROTEIN: glutamate receptor ionotropic, NMDA 3B [K05214]
  129103632: LOW QUALITY PROTEIN: glutamate receptor ionotropic, NMDA 3B-like [K05214]
  p2rx1 (129113134): P2X purinoceptor 1 isoform X1 [K05215]
  p2rx2 (129101629): P2X purinoceptor 2 [K05216]
  p2rx3a (129089753): P2X purinoceptor 3a [K05217]
  p2rx3b (129095424): P2X purinoceptor 3b [K05217]
  p2rx4b (129100689): P2X purinoceptor 4b [K05218]
  129094385: LOW QUALITY PROTEIN: P2X purinoceptor 5-like [K05219]
  p2rx5 (129113096): P2X purinoceptor 5 [K05219]
  p2rx7 (129101353): P2X purinoceptor 7 [K05220]
  129092090: transient receptor potential cation channel subfamily V member 1 [K05222]
  trpv1 (129113480): transient receptor potential cation channel subfamily V member 1 [K05222]
  nmbb (129098441): neuromedin B [K05223]
  grp (129101972): gastrin-releasing peptide [K05224]
  apln (129090361): apelin [K05225]
  129097464: cholecystokinin-like [K05226]
  edn3b (129099424): endothelin-3 [K05227]
  129106106: endothelin-3 [K05227]
  129096924: pro-opiomelanocortin-like [K05228]
  129107359: pro-opiomelanocortin-like [K05228]
  129111661: pro-opiomelanocortin-like [K05228]
  pmchl (129102740): pro-melanin-concentrating hormone [K05229]
  pmch (129112752): pro-melanin-concentrating hormone [K05229]
  npy (129097629): LOW QUALITY PROTEIN: pro-neuropeptide Y [K05232]
  129109179: peptide YY-like [K05232]
  nts (129108889): neurotensin [K05235]
  sst5 (129093113): somatostatin [K05237]
  sst1.1 (129094851): somatostatin [K05237]
  sst1.2 (129095612): somatostatin [K05237]
  tac1 (129096776): tachykinin 1 [K05239]
  tac3a (129100353): tachykinin 3 [K05240]
  tac3b (129105209): tachykinin 3 [K05240]
  avp (129100920): arginine vasopressin [K05242]
  129100790: oxytocin-neurophysin 1 [K05243]
  gal (129108746): galanin [K05244]
  hcrt (129098978): hypocretin (orexin) neuropeptide [K05246]
  npffl (129106399): neuropeptide FF-amide peptide [K05247]
  129099441: urotensin 2 [K05248]
  nmu (129095166): neuromedin U [K05249]
  129099323: thyrotropin subunit beta [K05251]
  fshb (129102414): thyrotropin subunit beta [K05251]
  tshba (129106040): thyrotropin subunit beta [K05251]
  gnrh3 (129092333): gonadotropin-releasing hormone [K05252]
  gnrh2 (129106488): gonadotropin-releasing hormone [K05252]
  trh (129100307): thyrotropin-releasing hormone [K05253]
  ghrl (129106248): ghrelin [K05254]
  crhb (129110643): corticotropin-releasing hormone [K05256]
  129116817: corticotropin-releasing hormone [K05256]
  129106349: urocortin 2/3 [K05257]
  ucn3l (129112762): urocortin 2/3 [K05257]
  gcgb (129104836): glucagon [K05259]
  129111866: glucagon [K05259]
  ghrh (129106058): growth hormone-releasing hormone [K05260]
  adcyap1b (129088952): pituitary adenylate cyclase-activating polypeptide [K05262]
  129110737: pituitary adenylate cyclase-activating polypeptide [K05262]
  vip (129092626): vasoactive intestinal peptide [K05264]
  mlnr (129094540): motilin receptor [K05266]
  129099096: motilin receptor [K05266]
  npb (129096461): preproneuropeptide B [K05267]
  129098935: preproneuropeptide B [K05267]
  prlh2 (129111125): prolactin-releasing peptide [K05269]
  129112765: leptin-B-like [K05424]
  smtla (129091691): growth hormone [K05438]
  gh1 (129098133): growth hormone [K05438]
  prl (129098411): LOW QUALITY PROTEIN: prolactin [K05439]
  129107982: prolactin-like [K05439]
  129090968: thyroid hormone receptor alpha-B [K05547]
  129099118: thyroid hormone receptor alpha isoform X1 [K05547]
  tspo (129105762): translocator protein [K05770]
  nr3c1 (129090398): LOW QUALITY PROTEIN: glucocorticoid receptor [K05771]
  129114066: LOW QUALITY PROTEIN: glucocorticoid receptor-like [K05771]
  129091372: D(5)-like dopamine receptor [K05840]
  129092709: D(1)-like dopamine receptor [K05840]
  drd5a (129106166): D(1B) dopamine receptor [K05840]
  129112801: islet amyloid polypeptide [K08039]
  thrb (129097235): thyroid hormone receptor beta [K08362]
  kiss1rb (129101038): KISS1 receptor [K08374]
  kiss1ra (129113732): KISS1 receptor [K08374]
  npffr2a (129100813): neuropeptide FF receptor 2 [K08375]
  129102576: neuropeptide FF receptor 2 [K08375]
  npbwr2b (129100365): neuropeptides B/W receptor 2 [K08377]
  p2ry8 (129104788): P2Y purinoceptor 8 [K08386]
  p2ry11 (129098358): P2Y purinoceptor 11 [K08387]
  129089925: P2Y purinoceptor 13-like isoform X1 [K08388]
  129088956: relaxin family peptide receptor 3 [K08397]
  rxfp3.2b (129095052): relaxin family peptide receptor 3 [K08397]
  129097781: relaxin family peptide receptor 3 [K08397]
  rxfp3 (129102697): relaxin family peptide receptor 3 [K08397]
  rxfp3.3a2 (129107872): relaxin family peptide receptor 3 [K08397]
  rxfp3.3a1 (129108463): relaxin family peptide receptor 3 [K08397]
  rxfp3.3b (129108727): relaxin family peptide receptor 3 [K08397]
  lhb (129091998): lutropin subunit beta [K08521]
  cga (129103267): glycoprotein hormones alpha chain [K08522]
  agt (129092290): angiotensinogen [K09821]
  calca (129107435): calcitonin [K12332]
  129108722: calcitonin [K12332]
  adma (129107215): adrenomedullin [K12333]
  admb (129108007): adrenomedullin [K12333]
  pdyn (129100300): proenkephalin-B [K15840]
  edn1 (129097388): endothelin-1 [K16366]
  pgrmc2 (129104000): membrane-associated progesterone receptor component 2 [K17278]
  pgrmc1 (129113430): membrane-associated progesterone receptor component 1 [K17278]
  129089159: proenkephalin-A-like [K18832]
  rln3b (129096395): relaxin 3 [K22000]
  rln3a (129098977): relaxin 3 [K22000]
  rln1 (129101994): relaxin 3 [K22000]
  insl5a (129095113): insulin-like 5 [K22001]
  insl3 (129110562): insulin-like 5 [K22001]
  ucn1 (129107093): urocortin [K23142]
  pth2 (129103998): tuberoinfundibular peptide of 39 residues [K23143]
  apela (129096417): apelin receptor early endogenous ligand [K25355]
  lypd6 (129105016): Ly-6/uPAR domain-containing protein 6 [K25367]
  gpha2 (129093168): glycoprotein hormone alpha-2 [K25483]
  nms (129104284): neuromedin S [K25690]
  npvf (129097671): pro-FMRFamide-related neuropeptide VF [K25692]
  spx (129112862): spexin [K25694]
  paqr9 (129093457): membrane progestin receptor epsilon [K26170]
  ogfrl1 (129092222): opioid growth factor receptor [K27951]
  ogfr (129099924): opioid growth factor receptor [K27951]
  129105931: opioid growth factor receptor [K27951]
